A KEGG organism pathway
Organism: Halorussus vallis (Prokaryotes > Archaea > Methanobacteriota > Halorussus)
Genes are placed on KEGG's reference pathway by orthology. The organism may not use every step.

## Reaction sequence 1 (genes listed for only part of it)
1) D-Mannose => D-Mannose 6-phosphate. Reaction R01326. No gene is listed for this step.
2) D-Mannose 6-phosphate <=> D-Mannose 1-phosphate (R01818, EC 5.4.2.8). Catalysed by phosphomannomutase / phosphoglucomutase: glmM (NGM07_13135).
3) D-Mannose 1-phosphate => GDP-mannose. GTP + D-Mannose 1-phosphate <=> Diphosphate + GDP-mannose (R00885, EC 2.7.7.13). Catalysed by mannose-1-phosphate guanylyltransferase: NGM07_12740.

## Further reactions
  D-Fructose => D-Fructose 6-phosphate. ATP + D-Fructose <=> ADP + D-Fructose 6-phosphate (R00760, EC 2.7.1.4). Catalysed by fructokinase: NGM07_02190.
  D-Fructose 1,6-bisphosphate => D-Fructose 6-phosphate. D-Fructose 1,6-bisphosphate + H2O <=> D-Fructose 6-phosphate + Orthophosphate (R00762, EC 3.1.3.11). Catalysed by fructose-1,6-bisphosphatase I: NGM07_02745.
  D-Fructose 1,6-bisphosphate <=> D-Glyceraldehyde 3-phosphate. D-Fructose 1,6-bisphosphate <=> Glycerone phosphate + D-Glyceraldehyde 3-phosphate (R01068, EC 4.1.2.13). Catalysed by fructose-bisphosphate aldolase, class I: NGM07_02740; fructose-bisphosphate aldolase / 2-amino-3,7-dideoxy-D-threo-hept-6-ulosonate synthase: NGM07_17085.
  D-Glyceraldehyde 3-phosphate <=> Glycerone phosphate (R01015, EC 5.3.1.1). Catalysed by triosephosphate isomerase (TIM): tpiA (NGM07_02510).
  D-Fructose 1-phosphate <=> Glycerone phosphate + D-Glyceraldehyde (R02568, EC 4.1.2.13). Catalysed by fructose-bisphosphate aldolase, class I: NGM07_02740; fructose-bisphosphate aldolase / 2-amino-3,7-dideoxy-D-threo-hept-6-ulosonate synthase: NGM07_17085.
  D-Fructose 1-phosphate => D-Fructose 1,6-bisphosphate. ATP + D-Fructose 1-phosphate <=> ADP + D-Fructose 1,6-bisphosphate (R13203, EC 2.7.1.56). Catalysed by 1-phosphofructokinase: NGM07_09120.
  D-Fructose => D-Fructose 1-phosphate. Protein N(pi)-phospho-L-histidine + D-Fructose <=> Protein histidine + D-Fructose 1-phosphate (R03232, EC 2.7.1.202). Catalysed by fructose PTS system EIIA component: NGM07_09110; fructose PTS system EIIB component: NGM07_09095; fructose PTS system EIIBC or EIIC component: NGM07_09115.
  D-Sorbitol <=> D-Fructose. D-Sorbitol + NAD+ <=> D-Fructose + NADH + H+ (R00875, EC 1.1.1.14). Catalysed by L-iditol 2-dehydrogenase: NGM07_16320.

Name of this pathway: Fructose and mannose metabolism - Halorussus vallis
KEGG pathway haxy00051
Class: Metabolism > Carbohydrate metabolism
